Organism: Cobetia crustatorum. Proteins placed by automatic annotation (unreviewed entries).

Member: dTDP-4-dehydrorhamnose 3,5-epimerase (EC 5.1.3.13). Genes: rfbC (FQP86_07060, A0A558HQB2)
  dTDP-4-dehydro-6-deoxy-alpha-D-glucose = dTDP-4-dehydro-beta-L-rhamnose [RHEA:16969]
Member: dTDP-4-dehydrorhamnose reductase (EC 1.1.1.133). Genes: FQP86_16215 (A0A558HF14), rfbD (FQP86_07070, A0A558HQK5)
  dTDP-beta-L-rhamnose + NADP(+) = dTDP-4-dehydro-beta-L-rhamnose + NADPH + H(+) [RHEA:21796]

Pathway: dTDP-L-rhamnose biosynthesis (carbohydrate biosynthesis) in Cobetia crustatorum.
